Pathway: Vancomycin resistance - Pseudooceanicola spongiae
KEGG pathway pshq01502
Organism: Pseudooceanicola spongiae (Prokaryotes > Bacteria > Alphaproteobacteria > Pseudooceanicola)
Projected from a reference pathway through KEGG orthologs, so not all of it need apply to this organism.
Class: Human Diseases > Drug resistance: antimicrobial

Vancomycin (VCM) is a glycopeptide antibiotic agent that inhibits the synthesis of peptidolgycan in the production of bacterial cell walls. It is active in most Gram-positive bacteria and acts by binding to the D-Ala-D-Ala C-terminus of pentapeptide, thus blocking the addition of subunits to the peptidoglycan backbone. The resistance to VCM was first described among enterococci in the late 1980s in Europe. Subsequently, vancomycin-resistant enteococci (VRE) have been observed in many countries. The genes encoding resistance are carried on plasmids that can tranfer themselves from cell to cell and on tranponsons that can jump from plamids to the chromosome. Up to now, at least six resistance operon types are characterized, namely VanA, VanB, VanC, VanD, VanE and VanG. The VanA and VanB operons are detected on plasmids or in the chromosome, whereas the rest are found in the chromosome. In addition, Streptomyces, which is non-pathogenic, non-glycopeptide-producing actinomycete, also shows high-level resistance to VCM. In Streptomyces, novel genes (vanK and vanJ) are characterized with no counterparts found in the resistance clusters of pathogenic bacteria. The expression of vancomycin resistance pathway is induced by the VanS-VanR two component system, and D-Ala-D-Lac or D-Ala-D-Ser dipsipeptides are formed in place of D-Ala-D-Ala dipeptide. Thus, VCM cannot bind to pentadepsipeptide[D-Lac] or pentadepsipeptide[D-Ser]. The D-Ala-D-Lac variation shows high levels of resistance to VCM, especially in VanA type, wheras the D-Ala-D-Ser variation shows low levels of resistance. The modified pepidoglycan can interact with cross-linking enzymes (PBPs), thus cell wall is successfully formed.

[Genes]
- F3W81_07615: D-alanine--D-alanine ligase [K01921; EC 6.3.2.4]
- F3W81_14750: D-alanine--D-alanine ligase [K01921; EC 6.3.2.4]
- alr (F3W81_07090): alanine racemase [K01775; EC 5.1.1.1]
- murF (F3W81_07665): UDP-N-acetylmuramoyl-tripeptide--D-alanyl-D-alanine ligase [K01929; EC 6.3.2.10]
- F3W81_07660: phospho-N-acetylmuramoyl-pentapeptide-transferase [K01000; EC 2.7.8.13]
- murG (F3W81_07635): undecaprenyldiphospho-muramoylpentapeptide beta-N-acetylglucosaminyltransferase [K02563; EC 2.4.1.227]
